# External stimuli response > salinity > SOS (Salt Overly Sensitive) signalling pathway > regulatory factor (SOS5)

Organism: Cardamine hirsuta
Source: MapMan bin assignment (PLAZA 5.0)

Genes assigned to this bin (1):
- CARHR155250

Identifier: 26.6.1.4
Parent bin: External stimuli response > salinity > SOS (Salt Overly Sensitive) signalling pathway
